Protein lipoylation via endogenous pathway in Toxoplasma gondii ME49

Class: Protein modification. Proteins placed by automatic annotation (unreviewed entries).

Sub-pathway: protein N(6)-(lipoyl)lysine from octanoyl-[acyl-carrier-protein]
Step 2 of 2: lipoyl synthase (EC 2.8.1.8). Genes: LIPA (TGME49_226400, S8G5Z7)
  [[Fe-S] cluster scaffold protein carrying a second [4Fe-4S](2+) cluster] + N(6)-octanoyl-L-lysyl-[protein] + 2 oxidized [2Fe-2S]-[ferredoxin] + 2 S-adenosyl-L-methionine + 4 H(+) = [[Fe-S] cluster scaffold protein] + N(6)-[(R)-dihydrolipoyl]-L-lysyl-[protein] + 4 Fe(3+) + 2 hydrogen sulfide + 2 5'-deoxyadenosine + 2 L-methionine + 2 reduced [2Fe-2S]-[ferredoxin] [RHEA:16585]
